A KEGG organism pathway
Organism: Patella vulgata (common limpet) (Eukaryotes > Animals > other Protostomes > Mollusks)
Derived from the reference map by orthology, which does not show that the pathway is active here.
Only part of this genome's gene assignments is listed here.

Reactions:
Morphine (BAN) => Morphine-3-glucuronide. Morphine + UDP-glucuronate <=> Morphine-3-glucuronide + UDP (R08262, EC 2.4.1.17). Catalysed by glucuronosyltransferase: 126814253, 126814254, 126814255, 126823856, 126823857, 126823858.
Morphine (BAN) => Morphine-6-glucuronide. Morphine + UDP-glucuronate <=> Morphine-6-glucuronide + UDP (R08263, EC 2.4.1.17). Catalysed by glucuronosyltransferase: 126814253, 126814254, 126814255, 126823856, 126823857, 126823858.
Codeine (USP) => Codeine-6-glucuronide. UDP-glucuronate + Codeine <=> UDP + Codeine-6-glucuronide (R08261, EC 2.4.1.17). Catalysed by glucuronosyltransferase: 126814253, 126814254, 126814255, 126823856, 126823857, 126823858.
Aldophosphamide => 4-Glutathionyl cyclophosphamide. Aldophosphamide + Glutathione <=> 4-Glutathionyl cyclophosphamide + H2O (R08280, EC 2.5.1.18). Catalysed by glutathione S-transferase: 126808733, 126809937, 126812156, 126814289, 126815153, 126816042, 126816791, 126823626, 126824448, 126825098, 126828540, 126828541, 126828542, 126830195, 126831175, 126831962, 130010487, 130010684; prostaglandin-H2 D-isomerase / glutathione transferase: 126810141, 126828178, 126828179; glutathione S-transferase kappa 1: 126810437; glutathione S-transferase P: 126810973.
Aldophosphamide => Alcophosphamide. Aldophosphamide + NADH + H+ <=> Alcophosphamide + NAD+ (R08281, EC 1.1.1.1). Catalysed by S-(hydroxymethyl)glutathione dehydrogenase / alcohol dehydrogenase: 126812529, 126812530.
2-Phenyl-1,3-propanediol monocarbamate => 3-Carbamoyl-2-phenylpropionaldehyde. 2-Phenyl-1,3-propanediol monocarbamate + NAD+ <=> 3-Carbamoyl-2-phenylpropionaldehyde + NADH + H+ (R08306, EC 1.1.1.1). Catalysed by S-(hydroxymethyl)glutathione dehydrogenase / alcohol dehydrogenase: 126812529, 126812530.
4-Hydroxy-5-phenyltetrahydro-1,3-oxazin-2-one => 5-Phenyl-1,3-oxazinane-2,4-dione. 4-Hydroxy-5-phenyltetrahydro-1,3-oxazin-2-one + NAD+ <=> 5-Phenyl-1,3-oxazinane-2,4-dione + NADH + H+ (R08310, EC 1.1.1.1). Catalysed by S-(hydroxymethyl)glutathione dehydrogenase / alcohol dehydrogenase: 126812529, 126812530.
Didemethylcitalopram => Citalopram aldehyde. Didemethylcitalopram + H2O + Oxygen <=> Citalopram aldehyde + Ammonia + Hydrogen peroxide (R08348, EC 1.4.3.4). Catalysed by monoamine oxidase: 126810156, 126812019.
Demethylcitalopram => Citalopram aldehyde. Demethylcitalopram + Oxygen + H2O <=> Citalopram aldehyde + Methylamine + Hydrogen peroxide (R08347, EC 1.4.3.4). Catalysed by monoamine oxidase: 126810156, 126812019.
Citalopram (USP/INN) => Citalopram aldehyde. Citalopram + Oxygen + H2O <=> Citalopram aldehyde + Dimethylamine + Hydrogen peroxide (R08346, EC 1.4.3.4). Catalysed by monoamine oxidase: 126810156, 126812019.

The pathway described above: Drug metabolism - cytochrome P450 - Patella vulgata (common limpet)
KEGG pathway pvul00982
Class: Metabolism > Xenobiotics biodegradation and metabolism
